4 hydroxyphenylacetate catabolism in Paenibacillus mucilaginosus 3016
Subsystem of EMBL GEMs Paenibacillus mucilaginosus 3016, a genome-scale metabolic model of Paenibacillus mucilaginosus 3016. It holds 6 reactions and 2 genes.
The model file names no subsystems; reactions are grouped by the subsystem or pathway that their identifiers have in BiGG, VMH, KEGG or MetaCyc, so a group may be only a fragment of its pathway.

1. 4 hydroxyphenylacetate 3 monooxygenase FADH2, EC 1.14.14.9
   FADH2 + O2 + 4-Hydroxyphenylacetate → FAD + H2O + 3-4-Dihydroxyphenylacetate  (cytosol)
   Genes: WP_013918633.1

2. 3 4 dihydroxyphenylacetate 2 3 dioxygenase, EC 1.13.11.15
   O2 + 3-4-Dihydroxyphenylacetate → H+ + 2-Hydroxy-5-carboxymethylmuconate-Semialdehyde  (cytosol)

3. 4 carboxy 2 hydroxymuconate 6 semialdehyde dehydrogenase, EC 1.2.1.60
   H2O + NAD+ + 2-Hydroxy-5-carboxymethylmuconate-Semialdehyde → 2 H+ + NADH + 5-Carboxymethyl-2-hydroxymuconate  (cytosol)

4. 5 carboxymethyl 2 hydroxymuconate delta isomerase, EC 5.3.3.10
   5-Carboxymethyl-2-hydroxymuconate → 5-Carboxy-2-oxohept-3-enedioate  (cytosol)

5. 5 carboxy 2 oxohept 3 enedioate decarboxylation
   H+ + 5-Carboxy-2-oxohept-3-enedioate → CO2 + 2-Hydroxyhepta-2-4-dienedioate  (cytosol)
   Genes: WP_013914082.1

6. 4 hydroxyphenylacetate 3 monooxygenase nadh, EC 1.14.14.9
   H+ + NADH + O2 + 4-Hydroxyphenylacetate → H2O + NAD+ + 3-4-Dihydroxyphenylacetate  (cytosol)
   Genes: WP_013918633.1

Genes: WP_013918633.1, WP_013914082.1